# Lipopolysaccharide biosynthesis - Celeribacter indicus
KEGG pathway cid00540
Organism: Celeribacter indicus (Prokaryotes > Bacteria > Alphaproteobacteria > Celeribacter)
The steps and any description are KEGG's general ones. This genome's genes are matched to them by orthology.
Class: Metabolism > Glycan biosynthesis and metabolism

Lipopolysaccharide (LPS) is the major component of the outer membrane of Gram-negative bacteria consisting of three domains: a hydrophobic anchor called lipid A, a non-repeating core oligosaccharide (OS) and a repetitive glycan polymer called O-antigen or O-polysaccharide (O-PS). The enzymes for the biosynthesis of lipid A are well conserved among Gram-negative bacterial species. The core OS connecting lipid A with O-antigen is divided into inner and outer parts. Five core types, K-12 and R1-R4, are identified in Escherichia coli, with the common inner part composed of Kdo (ketodeoxyoctulosonic acid) and Hep (heptose) residues and the outer part made of various sugar residues. O-antigen is the most variable part used for serotyping of pathogenic Escherichia coli, where about 170 types are known. All three domains are involved in toxicity, pathogenicity, antimicrobial resistance and other activities.

KDO2-lipid A biosynthesis, Raetz pathway, LpxL-LpxM type (module M00060, partly present):
1. UDP-N-acetyl-alpha-D-glucosamine => UDP-3-O-(3-hydroxytetradecanoyl)-N-acetylglucosamine. (3R)-3-Hydroxytetradecanoyl-[acyl-carrier protein] + UDP-N-acetyl-alpha-D-glucosamine <=> Acyl-carrier protein + UDP-3-O-(3-hydroxytetradecanoyl)-N-acetylglucosamine (R04567, EC 2.3.1.129). Catalysed by UDP-N-acetylglucosamine acyltransferase: P73_2612.
2. UDP-3-O-(3-hydroxytetradecanoyl)-N-acetylglucosamine => UDP-3-O-(3-hydroxytetradecanoyl)-D-glucosamine. UDP-3-O-(3-hydroxytetradecanoyl)-N-acetylglucosamine + H2O <=> UDP-3-O-(3-hydroxytetradecanoyl)-D-glucosamine + Acetate (R04587, EC 3.5.1.108). Catalysed by UDP-3-O-[3-hydroxymyristoyl] N-acetylglucosamine deacetylase: lpxC (P73_3196).
3. UDP-3-O-(3-hydroxytetradecanoyl)-D-glucosamine => UDP-2,3-bis(3-hydroxytetradecanoyl)glucosamine. UDP-3-O-(3-hydroxytetradecanoyl)-D-glucosamine + (3R)-3-Hydroxytetradecanoyl-[acyl-carrier protein] <=> UDP-2,3-bis(3-hydroxytetradecanoyl)glucosamine + Acyl-carrier protein (R04550, EC 2.3.1.191). Catalysed by UDP-3-O-[3-hydroxymyristoyl] glucosamine N-acyltransferase: P73_2639.
4. UDP-2,3-bis(3-hydroxytetradecanoyl)glucosamine => Lipid X. UDP-2,3-bis(3-hydroxytetradecanoyl)glucosamine + H2O <=> UMP + Lipid X (R04549, EC 3.6.1.54). Catalysed by UDP-2,3-diacylglucosamine hydrolase: P73_2611.
5. UDP-2,3-bis(3-hydroxytetradecanoyl)glucosamine + Lipid X => Lipid A disaccharide. UDP-2,3-bis(3-hydroxytetradecanoyl)glucosamine + Lipid X <=> UDP + Lipid A disaccharide (R04606, EC 2.4.1.182). Catalysed by lipid-A-disaccharide synthase: P73_2610.
6. Lipid A disaccharide => 2,3,2'3'-Tetrakis(3-hydroxytetradecanoyl)-D-glucosaminyl-1,6-beta-D-glucosamine 1,4'-bisphosphate. ATP + Lipid A disaccharide <=> ADP + 2,3,2'3'-Tetrakis(3-hydroxytetradecanoyl)-D-glucosaminyl-1,6-beta-D-glucosamine 1,4'-bisphosphate (R04657, EC 2.7.1.130). Catalysed by tetraacyldisaccharide 4'-kinase: lpxK (P73_0390).
7. 2,3,2'3'-Tetrakis(3-hydroxytetradecanoyl)-D-glucosaminyl-1,6-beta-D-glucosamine 1,4'-bisphosphate => 3-Deoxy-D-manno-octulosonyl-lipid IV(A). 2,3,2'3'-Tetrakis(3-hydroxytetradecanoyl)-D-glucosaminyl-1,6-beta-D-glucosamine 1,4'-bisphosphate + CMP-3-deoxy-D-manno-octulosonate <=> 3-Deoxy-D-manno-octulosonyl-lipid IV(A) + CMP (R04658, EC 2.4.99.12). Catalysed by 3-deoxy-D-manno-octulosonic-acid transferase: P73_0391, P73_1252.
8. 3-Deoxy-D-manno-octulosonyl-lipid IV(A) => KDO2-lipid IVA. 3-Deoxy-D-manno-octulosonyl-lipid IV(A) + CMP-3-deoxy-D-manno-octulosonate <=> KDO2-lipid IVA + CMP (R05074, EC 2.4.99.13). Catalysed by 3-deoxy-D-manno-octulosonic-acid transferase: P73_0391, P73_1252.
9. KDO2-lipid IVA => Lauroyl-KDO2-lipid IV(A). Dodecanoyl-[acyl-carrier protein] + KDO2-lipid IVA <=> Lauroyl-KDO2-lipid IV(A) + Acyl-carrier protein (R05146, EC 2.3.1.241). Catalysed by Kdo2-lipid IVA lauroyltransferase/acyltransferase: P73_1635.
10. Lauroyl-KDO2-lipid IV(A) => KDO2-lipid A. Reaction R05075. No gene is listed for this step.

Further reactions:
* Lipid IVB => Deacyl-lipid IVB. Lipid IVB + H2O <=> Deacyl-lipid IVB + (R)-3-Hydroxymyristic acid (R12198, EC 3.1.1.-). Catalysed by lipid A 3-O-deacylase: P73_0766.
* 2,3,2'3'-Tetrakis(3-hydroxytetradecanoyl)-D-glucosaminyl-1,6-beta-D-glucosamine 1,4'-bisphosphate => Deacyl-lipid IVA. 2,3,2'3'-Tetrakis(3-hydroxytetradecanoyl)-D-glucosaminyl-1,6-beta-D-glucosamine 1,4'-bisphosphate + H2O <=> Deacyl-lipid IVA + (R)-3-Hydroxymyristic acid (R12199, EC 3.1.1.-). Catalysed by lipid A 3-O-deacylase: P73_0766.
* D-Arabinose 5-phosphate => 3-Deoxy-D-manno-octulosonate 8-phosphate. 3-Deoxy-D-manno-octulosonate 8-phosphate + Orthophosphate <=> Phosphoenolpyruvate + D-Arabinose 5-phosphate + H2O (R03254, EC 2.5.1.55). Catalysed by 2-dehydro-3-deoxyphosphooctonate aldolase (KDO 8-P synthase): P73_2648.
* 3-Deoxy-D-manno-octulosonate => CMP-3-deoxy-D-manno-octulosonate. CTP + 3-Deoxy-D-manno-octulosonate <=> Diphosphate + CMP-3-deoxy-D-manno-octulosonate (R03351, EC 2.7.7.38). Catalysed by 3-deoxy-manno-octulosonate cytidylyltransferase (CMP-KDO synthetase): P73_0273.
* Octadecanoyl-[acyl-carrier protein] + H. pylori KDO2-lipid IVA <=> Stearoyl-KDO2-lipid IVA + Acyl-carrier protein (R12193, EC 2.3.1.-). Catalysed by Kdo2-lipid IVA lauroyltransferase/acyltransferase: P73_1635.
* D-Arabinose 5-phosphate <=> D-Ribulose 5-phosphate (R01530, EC 5.3.1.13). Catalysed by arabinose-5-phosphate isomerase: P73_0285.
* 3-Deoxy-D-manno-octulosonyl-lipid IV(A) + CMP-3-deoxy-D-manno-octulosonate <=> Di[3-deoxy-D-manno-octulosonyl]-lipid IV(A) + CMP (R06285, EC 2.4.99.13). Catalysed by 3-deoxy-D-manno-octulosonic-acid transferase: P73_0391, P73_1252.
